Polypeptide chain elongation in Acetobacter senegalensis

Class: Protein biosynthesis. Proteins placed by automatic annotation (unreviewed entries).

Other members. Genes: efp (ASN_454, A0A0U5B6B7)
